Sevir.5G135800 targets
Setaria viridis, PlantRegMap

Method: promoter motif matches that lie in conserved elements or pass the FunTFBS conservation filter

Targets with a functional binding site (FunTFBS) (31):
Sevir.1G229300, Sevir.1G229400, Sevir.1G244200, Sevir.1G279000, Sevir.1G292500, Sevir.2G034900, Sevir.2G063600, Sevir.2G172800, Sevir.2G203900, Sevir.2G233600, Sevir.2G260500, Sevir.2G360600, Sevir.3G087700, Sevir.3G353500, Sevir.5G084400, Sevir.5G272700, Sevir.5G284900, Sevir.5G434600, Sevir.6G247000, Sevir.7G224400, Sevir.7G238100, Sevir.7G278300, Sevir.8G255000, Sevir.9G034700, Sevir.9G180900,
Sevir.9G285300, Sevir.9G339800, Sevir.9G429800, Sevir.9G482700, Sevir.9G533800, Sevir.9G536300

Targets with a motif in a conserved element (109):
Sevir.5G078400, Sevir.9G381200, Sevir.6G060200, Sevir.1G163000, Sevir.5G021000, Sevir.6G056000, Sevir.1G368300, Sevir.3G093500, Sevir.9G360800, Sevir.3G349300, Sevir.3G248200, Sevir.1G294200, Sevir.9G427000, Sevir.2G394300, Sevir.5G346700, Sevir.3G012800, Sevir.2G153300, Sevir.3G231400, Sevir.2G016900, Sevir.1G172500, Sevir.9G555600, Sevir.9G005800, Sevir.9G108800, Sevir.2G155300, Sevir.8G139400,
Sevir.2G252200, Sevir.5G241100, Sevir.8G208900, Sevir.5G269900, Sevir.6G155300, Sevir.2G174700, Sevir.9G078100, Sevir.7G073300, Sevir.4G214700, Sevir.5G298100, Sevir.5G218100, Sevir.6G200700, Sevir.1G249200, Sevir.9G560400, Sevir.8G246000, Sevir.3G092900, Sevir.1G373000, Sevir.1G240700, Sevir.3G398400, Sevir.8G002400, Sevir.3G334500, Sevir.5G208500, Sevir.2G309800, Sevir.6G081800, Sevir.3G114800,
Sevir.3G111700, Sevir.5G432400, Sevir.2G306700, Sevir.9G334300, Sevir.9G514200, Sevir.9G145300, Sevir.9G559000, Sevir.9G393600, Sevir.5G433800, Sevir.1G167600, Sevir.9G533300, Sevir.9G559100, Sevir.2G335800, Sevir.6G219900, Sevir.3G352400, Sevir.1G335700, Sevir.1G372300, Sevir.9G202700, Sevir.9G265900, Sevir.3G319400, Sevir.3G087200, Sevir.1G047800, Sevir.6G053000, Sevir.8G122400, Sevir.5G416400,
Sevir.6G098300, Sevir.2G448700, Sevir.5G238400, Sevir.7G330200, Sevir.9G216500, Sevir.4G128600, Sevir.2G098300, Sevir.5G352900, Sevir.5G434000, Sevir.5G467900, Sevir.1G071700, Sevir.9G153500, Sevir.3G249400, Sevir.2G074300, Sevir.3G228700, Sevir.9G194400, Sevir.5G090400, Sevir.7G131000, Sevir.5G133300, Sevir.5G353300, Sevir.3G252200, Sevir.9G154300, Sevir.3G012900, Sevir.9G048500, Sevir.1G090200,
Sevir.2G147600, Sevir.2G084700, Sevir.9G166100, Sevir.5G325300, Sevir.2G239700, Sevir.7G237900, Sevir.2G071000, Sevir.1G351900, Sevir.9G493400
